(R,R)-butane-2,3-diol biosynthesis in Vagococcus hydrophili

Class: Polyol metabolism. Proteins placed by automatic annotation (unreviewed entries).

Sub-pathway: (R,R)-butane-2,3-diol from pyruvate
Step 2 of 3: acetolactate decarboxylase (EC 4.1.1.5). Genes: budA (G7082_13845, A0A6G8AX89)
  (2S)-2-acetolactate + H(+) = (R)-acetoin + CO2 [RHEA:21580]
